Organism: Alkalihalophilus marmarensis DSM 21297. Proteins placed by automatic annotation (unreviewed entries).

Sub-pathway: glycine from L-serine
Step 1 of 1: glycine hydroxymethyltransferase (EC 2.1.2.1). Genes: glyA (A33I_19125, U6SJN5)
  (6R)-5,10-methylene-5,6,7,8-tetrahydrofolate + glycine + H2O = (6S)-5,6,7,8-tetrahydrofolate + L-serine [RHEA:15481]

Pathway: glycine biosynthesis (amino-acid biosynthesis) in Alkalihalophilus marmarensis DSM 21297.
